Isoprenoid biosynthesis in Parazoarcus communis TSPY31

Genome GCF_003111645.1 (Betaproteobacteria); 11 of 18 orthologous groups present.

- GlpA, Glycerol-3-phosphate dehydrogenase (COG0578; EC 1.1.5.3): CEW83_RS09935 (WP_108949197.1, 522 aa)
- GpsA, Glycerol-3-phosphate dehydrogenase (COG0240; EC 1.1.1.94): CEW83_RS20735 (WP_199915174.1, 327 aa)
- HMG1, Hydroxymethylglutaryl-CoA reductase (COG1257; EC 1.1.1.34): CEW83_RS14885 (WP_108950037.1, 424 aa)
- LldD, Isopentenyl-diphosphate delta-isomerase (COG1304; EC 5.3.3.2): CEW83_RS00245 (WP_108947555.1, 385 aa), CEW83_RS18195 (WP_108951515.1, 378 aa)
- Dxr, 1-deoxy-D-xylulose 5-phosphate reductoisomerase (COG0743; EC 1.1.1.267): CEW83_RS04760 (WP_108948312.1, 400 aa)
- IspA, Geranylgeranyl pyrophosphate synthase (COG0142; EC 2.5.1.10): CEW83_RS07850 (WP_108948843.1, 298 aa), CEW83_RS09695 (WP_108949156.1, 322 aa)
- IspD, 2-C-methyl-D-erythritol 4-phosphate cytidylyltransferase (COG1211; EC 2.7.7.60): CEW83_RS04595 (WP_199915204.1, 235 aa)
- IspE, 4-diphosphocytidyl-2-C-methyl-D-erythritol 2-phosphate synthase (COG1947; EC 2.7.1.148): CEW83_RS11175 (WP_108949409.1, 292 aa)
- IspF, 2-C-methyl-D-erythritol 2,4-cyclodiphosphate synthase (COG0245; EC 4.6.1.12): CEW83_RS04590 (WP_108948280.1, 163 aa)
- IspG, 4-hydroxy-3-methylbut-2-enyl diphosphate synthase IspG/GcpE (COG0821; EC 1.17.7.1;EC 1.17.7.3): CEW83_RS19065 (WP_108950769.1, 415 aa)
- IspH, 4-Hydroxy-3-methylbut-2-enyl diphosphate reductase IspH (COG0761; EC 1.17.7.4): CEW83_RS07835 (WP_108948840.1, 312 aa)
Not found in this genome: DAK1 (COG2376), GldA (COG0371), PksG (COG3425), ERG12 (COG1577), ERG8 (COG3890), MVD1 (COG3407), Idi (COG1443)
